Carbon fixation pathways in prokaryotes - Altererythrobacter sp. B11
KEGG pathway alb00720
Organism: Altererythrobacter sp. B11 (Prokaryotes > Bacteria > Alphaproteobacteria > Altererythrobacter)
Projected from a reference pathway through KEGG orthologs, so not all of it need apply to this organism.
Class: Metabolism > Energy metabolism

[Phosphate acetyltransferase-acetate kinase pathway, acetyl-CoA => acetate (module M00579, complete in this genome)]
Step 1: Acetyl-CoA <=> Acetyl phosphate. Acetyl-CoA + Orthophosphate <=> CoA + Acetyl phosphate (R00230, EC 2.3.1.8). Catalysed by phosphate acetyltransferase: AEB_P3089.
Step 2: Acetyl phosphate <=> Acetate. ATP + Acetate <=> ADP + Acetyl phosphate (R00315, EC 2.7.2.1). Catalysed by acetate kinase: AEB_P3088.

[Reductive citrate cycle (Arnon-Buchanan cycle) (module M00173, partly present)]
Step 1: Acetyl-CoA => Pyruvate. 2 Reduced ferredoxin + Acetyl-CoA + CO2 + 2 H+ <=> 2 Oxidized ferredoxin + Pyruvate + CoA (R01196, EC 1.2.7.11). Catalysed by 2-oxoglutarate/2-oxoacid ferredoxin oxidoreductase subunit alpha: AEB_P1612; 2-oxoglutarate/2-oxoacid ferredoxin oxidoreductase subunit beta: AEB_P1613.
Step 2: Pyruvate => Phosphoenolpyruvate. ATP + Pyruvate + H2O <=> AMP + Phosphoenolpyruvate + Orthophosphate (R00199, EC 2.7.9.2). Catalysed by pyruvate, water dikinase: AEB_P2662, AEB_P1344, AEB_P1345. Alternatively: ATP + Pyruvate + Orthophosphate <=> AMP + Phosphoenolpyruvate + Diphosphate (R00206, EC 2.7.9.1). Catalysed by pyruvate, orthophosphate dikinase: AEB_P2210.
Step 3: Phosphoenolpyruvate => Oxaloacetate. Orthophosphate + Oxaloacetate <=> H2O + Phosphoenolpyruvate + CO2 (R00345, EC 4.1.1.31). Catalysed by phosphoenolpyruvate carboxylase: AEB_P1247.
Step 4: Oxaloacetate => (S)-Malate. (S)-Malate + NAD+ <=> Oxaloacetate + NADH + H+ (R00342, EC 1.1.1.37). Catalysed by malate dehydrogenase: AEB_P1662.
Step 5: (S)-Malate <=> Fumarate. (S)-Malate <=> Fumarate + H2O (R01082, EC 4.2.1.2). Catalysed by fumarate hydratase, class I: AEB_P0608; fumarate hydratase, class II: AEB_P1163.
Step 6: Fumarate <=> Succinate. Quinone + Succinate <=> Hydroquinone + Fumarate (R02164, EC 1.3.5.1). Catalysed by succinate dehydrogenase flavoprotein subunit: AEB_P1600; succinate dehydrogenase iron-sulfur subunit: AEB_P2115; succinate dehydrogenase cytochrome b subunit: AEB_P1598; succinate dehydrogenase membrane anchor subunit: AEB_P1599.
Step 7: Succinate => Succinyl-CoA. ATP + Succinate + CoA <=> ADP + Orthophosphate + Succinyl-CoA (R00405, EC 6.2.1.5). Catalysed by succinyl-CoA synthetase alpha subunit: AEB_P1660; succinyl-CoA synthetase beta subunit: AEB_P0514.
Step 8: Succinyl-CoA => 2-Oxoglutarate. 2 Reduced ferredoxin + Succinyl-CoA + CO2 + 2 H+ <=> 2 Oxidized ferredoxin + 2-Oxoglutarate + CoA (R01197, EC 1.2.7.11, 1.2.7.3). Catalysed by 2-oxoglutarate/2-oxoacid ferredoxin oxidoreductase subunit alpha: AEB_P1612; 2-oxoglutarate/2-oxoacid ferredoxin oxidoreductase subunit beta: AEB_P1613.
Step 9: 2-Oxoglutarate => Isocitrate. Isocitrate + NADP+ <=> 2-Oxoglutarate + CO2 + NADPH + H+ (R00267, EC 1.1.1.42). Catalysed by isocitrate dehydrogenase: AEB_P1748.
Step 10: Isocitrate => cis-Aconitate. Isocitrate <=> cis-Aconitate + H2O (R01900, EC 4.2.1.3). Catalysed by aconitate hydratase: AEB_P3564.
Step 11: cis-Aconitate => Citrate. Citrate <=> cis-Aconitate + H2O (R01325, EC 4.2.1.3). Catalysed by aconitate hydratase: AEB_P3564.
Step 12: Citrate => (3S)-Citryl-CoA. Reaction R01322. No gene is listed for this step.
Step 13: (3S)-Citryl-CoA => Oxaloacetate + Acetyl-CoA. Reaction R00354. No gene is listed for this step.

[Further reactions]
- Acetyl-CoA => Malonyl-CoA. ATP + Acetyl-CoA + HCO3- <=> ADP + Orthophosphate + Malonyl-CoA (R00742, EC 6.4.1.2). Catalysed by acetyl-CoA carboxylase, biotin carboxylase subunit: AEB_P1342, AEB_P2807; acetyl-CoA carboxylase carboxyl transferase subunit alpha: AEB_P1993; acetyl-CoA carboxylase carboxyl transferase subunit beta: AEB_P1526; acetyl-CoA carboxylase biotin carboxyl carrier protein: AEB_P1343, AEB_P2806.
- (S)-Methylmalonyl-CoA => (R)-Methylmalonyl-CoA. (R)-Methylmalonyl-CoA <=> (S)-Methylmalonyl-CoA (R02765, EC 5.1.99.1). Catalysed by methylmalonyl-CoA/ethylmalonyl-CoA epimerase: AEB_P1338.
- (R)-Methylmalonyl-CoA <=> Succinyl-CoA (R00833, EC 5.4.99.2). Catalysed by methylmalonyl-CoA mutase: AEB_P1337.
- Acetoacetyl-CoA => Acetyl-CoA. 2 Acetyl-CoA <=> CoA + Acetoacetyl-CoA (R00238, EC 2.3.1.9). Catalysed by acetyl-CoA C-acetyltransferase: AEB_P2130.
- Formate + Tetrahydrofolate => 10-Formyltetrahydrofolate. Tetrahydrofolate + Formate + ATP <=> ADP + Orthophosphate + 10-Formyltetrahydrofolate (R00943, EC 6.3.4.3). Catalysed by formate--tetrahydrofolate ligase: AEB_P2893.
- 10-Formyltetrahydrofolate => 5,10-Methenyltetrahydrofolate. 5,10-Methenyltetrahydrofolate + H2O <=> 10-Formyltetrahydrofolate + H+ (R01655, EC 3.5.4.9). Catalysed by methylenetetrahydrofolate dehydrogenase (NADP+) / methenyltetrahydrofolate cyclohydrolase: AEB_P0994.
- 5,10-Methenyltetrahydrofolate => 5,10-Methylenetetrahydrofolate. 5,10-Methylenetetrahydrofolate + NADP+ <=> 5,10-Methenyltetrahydrofolate + NADPH (R01220, EC 1.5.1.5). Catalysed by methylenetetrahydrofolate dehydrogenase (NADP+) / methenyltetrahydrofolate cyclohydrolase: AEB_P0994.
- 5,10-Methylenetetrahydrofolate => 5-Methyltetrahydrofolate. 5-Methyltetrahydrofolate + NAD+ <=> 5,10-Methylenetetrahydrofolate + NADH + H+ (R07168, EC 1.5.1.54). Catalysed by methylenetetrahydrofolate reductase (NADH): AEB_P0993.
- Acetate => Acetyl-CoA. ATP + Acetate + CoA <=> AMP + Diphosphate + Acetyl-CoA (R00235, EC 6.2.1.1). Catalysed by acetyl-CoA synthetase: AEB_P1352.

[Modules complete in this genome]
- Phosphate acetyltransferase-acetate kinase pathway, acetyl-CoA => acetate (M00579)
